# Predicted complex CHST9-GABRQ-GLCE-HLA-DRA and others
Organism: Homo sapiens
Complex Portal accession: CPX-24650

Components:
GLCE (D-glucuronyl C5-epimerase, UniProt O94923)
HLA-DRA (HLA class II histocompatibility antigen, DR alpha chain, UniProt P01903)
HLA-DRB3 (HLA class II histocompatibility antigen, DR beta 3 chain, UniProt P79483)
CHST9 (Carbohydrate sulfotransferase 9, UniProt Q7L1S5)
GABRQ (Gamma-aminobutyric acid receptor subunit theta, UniProt Q9UN88)

hu.MAP: huMAP3_07774.1
Evidence: machine learning method evidence used in automatic assertion (ECO:0008004)